# Protein modification > targeting peptide maturation > endomembrane system

Organism: Hordeum vulgare
Source: MapMan bin assignment (PLAZA 5.0)

Protein modification > targeting peptide maturation > endomembrane system > SPC endoplasmic signal peptidase complex (6):
- Horvu_MOREX_3H01G537300
- Horvu_MOREX_5H01G524800
- Horvu_MOREX_1H01G363900
- Horvu_MOREX_6H01G505000
- Horvu_MOREX_3H01G042700
- Horvu_MOREX_5H01G645200

Protein modification > targeting peptide maturation > endomembrane system > site-1 protease (S1P) (1):
Horvu_MOREX_7H01G136200

Protein modification > targeting peptide maturation > endomembrane system > site-2 protease (S2P) (1):
- Horvu_MOREX_3H01G347100

Protein modification > targeting peptide maturation > endomembrane system > signal peptidase (SPP) (7):
- Horvu_MOREX_Un01G018400
- Horvu_MOREX_7H01G359400
- Horvu_MOREX_7H01G002800
- Horvu_MOREX_6H01G056200
- Horvu_MOREX_6H01G596400
- Horvu_MOREX_3H01G657100
- Horvu_MOREX_3H01G580000

Protein modification > targeting peptide maturation > endomembrane system > gamma secretase complex (5):
- Horvu_MOREX_3H01G636100
- Horvu_MOREX_4H01G082600
- Horvu_MOREX_3H01G676800
- Horvu_MOREX_3H01G253200
- Horvu_MOREX_6H01G459600

Identifier: 18.11.1
Parent bin: Protein modification > targeting peptide maturation
Child terms with annotated genes: Protein modification > targeting peptide maturation > endomembrane system > SPC endoplasmic signal peptidase complex (6); Protein modification > targeting peptide maturation > endomembrane system > site-1 protease (S1P) (1); Protein modification > targeting peptide maturation > endomembrane system > site-2 protease (S2P) (1); Protein modification > targeting peptide maturation > endomembrane system > signal peptidase (SPP) (7); Protein modification > targeting peptide maturation > endomembrane system > gamma secretase complex (5)
